# beta-Alanine metabolism - Saccharophagus degradans
KEGG pathway sde00410
Organism: Saccharophagus degradans (Prokaryotes > Bacteria > other Gammaproteobacteria > Saccharophagus)
The steps and any description are KEGG's general ones. This genome's genes are matched to them by orthology.
Class: Metabolism > Metabolism of other amino acids

[Reactions]
* Propenoyl-CoA <=> 3-Hydroxypropionyl-CoA. 3-Hydroxypropionyl-CoA <=> Propenoyl-CoA + H2O (R03045, EC 4.2.1.17). Catalysed by 3-hydroxyacyl-CoA dehydrogenase / enoyl-CoA hydratase / 3-hydroxybutyryl-CoA epimerase / enoyl-CoA isomerase: Sde_1605.
* beta-Alanine => Pantothenate. ATP + (R)-Pantoate + beta-Alanine <=> AMP + Diphosphate + Pantothenate (R02473, EC 6.3.2.1). Catalysed by pantoate--beta-alanine ligase: Sde_1061.
* L-Aspartate => beta-Alanine. L-Aspartate <=> beta-Alanine + CO2 (R00489, EC 4.1.1.11). Catalysed by aspartate 1-decarboxylase: Sde_1062.
